Organism: Spirodela polyrhiza
Source: MapMan bin assignment (PLAZA 5.0)

Subunit alpha (1):
Spipo2G0015700

Subunit beta (1):
Spipo4G0008700

MapMan bin: Amino acid metabolism > degradation > branched-chain amino acid > leucine > methylcrotonoyl-CoA carboxylase heterodimer
Identifier: 4.2.7.5.1
Parent bin: Amino acid metabolism > degradation > branched-chain amino acid > leucine
Child terms with annotated genes: Amino acid metabolism > degradation > branched-chain amino acid > leucine > methylcrotonoyl-CoA carboxylase heterodimer > subunit alpha (1); Amino acid metabolism > degradation > branched-chain amino acid > leucine > methylcrotonoyl-CoA carboxylase heterodimer > subunit beta (1)
